L-phenylalanine degradation in Rhodanobacter lindaniclasticus

Class: Amino-acid degradation. Proteins placed by automatic annotation (unreviewed entries).

Sub-pathway: acetoacetate and fumarate from L-phenylalanine
Step 1 of 6: phenylalanine 4-monooxygenase (EC 1.14.16.1). Genes: B1991_00195 (A0A4S3KMM2)
  (6R)-L-erythro-5,6,7,8-tetrahydrobiopterin + L-phenylalanine + O2 = (4aS,6R)-4a-hydroxy-L-erythro-5,6,7,8-tetrahydrobiopterin + L-tyrosine [RHEA:20273]
Step 4 of 6: homogentisate 1,2-dioxygenase (EC 1.13.11.5). Genes: hmgA (B1991_16370, A0A4S3KA59)
  homogentisate + O2 = 4-maleylacetoacetate + H(+) [RHEA:15449]
